Drug metabolism in Bacteroides cellulosilyticus ERR1022414
Subsystem of AGORA2 Bacteroides cellulosilyticus ERR1022414, a genome-scale metabolic model of Bacteroides cellulosilyticus ERR1022414, version 2.01. It holds 5 reactions.

1. Beta-glucuronidase, heparin degradation, periplasmatic
   H2O + Heparan sulfate degradation product 12 => D-glucuronate + Heparan sulfate degradation product 13  (periplasm)

2. Heparin Lyase I, extracellular, periplasmatic
   2 H2O + heparan sulfate proteoglycan => Glucosamine 2,6-sulfate + 2 H+ + Heparan sulfate degradation product 1 + Heparan sulfate degradation product 2  (periplasm)

3. H+/K+ Gastric/Non-Gastric P-ATPase And ABC ATPase, periplasmatic, EC 3.6.3.10, 3.6.3.12
   ATP [cytosol] + H2O [cytosol] + potassium [periplasm] => ADP [cytosol] + H+ [periplasm] + potassium [cytosol] + phosphate [cytosol]

4. Beta-2-1 fructan degradation, extracellular, periplasmatic
   4 H2O + Kestopentaose (4 fru, 1 glc inulin-type fructo-oligosaccharide) => 4 D-Fructose + D-glucose  (periplasm)

5. Xyluglucan degradation, gut microbiota specific, periplasmatic
   1133 H2O + Xyloglucan => 6 L-arabinose + 60 L-fucose + 108 D-Galactose + 600 D-glucose + 360 aldehydo-D-xylose  (periplasm)